Pyrimidine degradation in Phototrophicus methaneseepsis ZRK33

Genome GCF_015500095.1 (Chloroflexota); 5 of 7 orthologous groups present.

- SsuD, Pyrimidine monooxygenase RutA (COG2141; EC 1.14.99.46): G4Y79_RS02375 (WP_195171309.1, 291 aa), G4Y79_RS03110 (WP_195171452.1, 291 aa), G4Y79_RS04250 (WP_195171668.1, 344 aa), G4Y79_RS05470 (WP_195171894.1, 331 aa), G4Y79_RS07725 (WP_195172315.1, 312 aa), G4Y79_RS08960 (WP_195172551.1, 327 aa), G4Y79_RS12200 (WP_195168558.1, 341 aa), G4Y79_RS16785 (WP_195169418.1, 757 aa), G4Y79_RS16790 (WP_195169419.1, 301 aa), G4Y79_RS17220 (WP_195169500.1, 341 aa), G4Y79_RS17225 (WP_195169501.1, 330 aa), G4Y79_RS17590 (WP_195169564.1, 335 aa), G4Y79_RS18140 (WP_195169667.1, 347 aa), G4Y79_RS23700 (WP_195170724.1, 308 aa)
- PncA, Ureidoacrylate amidohydrolase (COG1335; EC 3.5.1.110): G4Y79_RS03470 (WP_195171520.1, 188 aa), G4Y79_RS04800 (WP_195171769.1, 174 aa), G4Y79_RS14345 (WP_195168963.1, 305 aa)
- RidA, Enamine deaminase RidA (COG0251; EC 3.5.99.10): G4Y79_RS00765 (WP_195171006.1, 130 aa), G4Y79_RS03330 (WP_195171495.1, 127 aa), G4Y79_RS05965 (WP_228845412.1, 136 aa), G4Y79_RS23875 (WP_195170755.1, 128 aa)
- NfnB, Malonic semialdehyde reductase (COG0778; EC 1.1.1.298): G4Y79_RS10860 (WP_195172904.1, 236 aa), G4Y79_RS14960 (WP_195169076.1, 165 aa), G4Y79_RS17605 (WP_228845294.1, 206 aa), G4Y79_RS22515 (WP_195170494.1, 254 aa)
- RutF, NADH-flavin reductase (COG1853; EC 1.5.1.42): G4Y79_RS15820 (WP_195169243.1, 161 aa)
Not found in this genome: YdfG (COG4221), UraA (COG2233)
